Glycolysis in Desulfomicrobium orale DSM 12838

Class: Carbohydrate degradation. Proteins placed by automatic annotation (unreviewed entries).

Sub-pathway: D-glyceraldehyde 3-phosphate and glycerone phosphate from D-glucose
Step 2 of 4: glucose-6-phosphate isomerase (EC 5.3.1.9). Genes: pgi (AXF15_03505, A0A109W5K5)
  alpha-D-glucose 6-phosphate = beta-D-fructose 6-phosphate [RHEA:11816]
Step 3 of 4: 6-phosphofructokinase (EC 2.7.1.11). Genes: pfkA (AXF15_13030, A0A120KNH6)
  beta-D-fructose 6-phosphate + ATP = beta-D-fructose 1,6-bisphosphate + ADP + H(+) [RHEA:16109]
Step 3 of 4: 6-phosphofructokinase (EC 2.7.1.11); diphosphate--fructose-6-phosphate 1-phosphotransferase (EC 2.7.1.90). Genes: pfkA (AXF15_12590, A0A0X8JRU3)
  beta-D-fructose 6-phosphate + ATP = beta-D-fructose 1,6-bisphosphate + ADP + H(+) [RHEA:16109]
  beta-D-fructose 6-phosphate + diphosphate = beta-D-fructose 1,6-bisphosphate + phosphate + H(+) [RHEA:13613]

Sub-pathway: D-glyceraldehyde 3-phosphate from glycerone phosphate
Step 1 of 1: triose-phosphate isomerase (EC 5.3.1.1). Genes: tpiA (AXF15_07605, A0A0X8JQP5)
  D-glyceraldehyde 3-phosphate = dihydroxyacetone phosphate [RHEA:18585]

Sub-pathway: pyruvate from D-glyceraldehyde 3-phosphate
Step 2 of 5: phosphoglycerate kinase (EC 2.7.2.3). Genes: pgk (AXF15_07600, A0A0X8JQI4)
  (2R)-3-phosphoglycerate + ATP = (2R)-3-phospho-glyceroyl phosphate + ADP [RHEA:14801]
Step 3 of 5: phosphoglycerate mutase (2,3-diphosphoglycerate-dependent) (EC 5.4.2.11); phosphoglycerate mutase (2,3-diphosphoglycerate-independent) (EC 5.4.2.12). Genes: gpmI (AXF15_11900, A0A0X8JRS3)
  (2R)-2-phosphoglycerate = (2R)-3-phosphoglycerate [RHEA:15901]
Step 4 of 5: phosphopyruvate hydratase (EC 4.2.1.11). Genes: eno (AXF15_03570, A0A0X8JPB3)
  (2R)-2-phosphoglycerate = phosphoenolpyruvate + H2O [RHEA:10164]
Step 5 of 5: pyruvate kinase (EC 2.7.1.40). Genes: AXF15_05345 (A0A0X8JPJ2)
  pyruvate + ATP = phosphoenolpyruvate + ADP + H(+) [RHEA:18157]
